Photosystem I in Granulosicoccus antarcticus IMCC3135

Genome GCF_002215215.1 (Gammaproteobacteria); 1 of 17 orthologous groups present.

- Ycf37, Photosystem I assembly protein Ycf37, contains TPR repeats (COG5714): IMCC3135_RS16285 (WP_088918584.1, 194 aa)
Not found in this genome: PsaA (COG5701), PsaB (COG5702), PsaC (COG5703), PsaD (COG5704), PsaE (COG5705), PsaF (COG5706), PsaI (COG5707), PsaJ (COG5708), PsaK (COG5709), PsaL (COG5710), PsaM (COG5711), Ycf4 (COG5712), Ycf3 (COG5713), Ycf33 (COG5715), LHCA5 (COG5743), PsaX (COG5745)
